Biotin biosynthesis in Rugamonas fusca

Class: Cofactor biosynthesis. Proteins placed by automatic annotation (unreviewed entries).

Sub-pathway: 7,8-diaminononanoate from 8-amino-7-oxononanoate (SAM route)
Step 1 of 1: adenosylmethionine--8-amino-7-oxononanoate transaminase (EC 2.6.1.62). Genes: bioA (H3H36_05260, A0A7W2EF62)
  (8S)-8-amino-7-oxononanoate + S-adenosyl-L-methionine = S-adenosyl-4-methylsulfanyl-2-oxobutanoate + (7R,8S)-7,8-diammoniononanoate [RHEA:16861]

Sub-pathway: biotin from 7,8-diaminononanoate
Step 1 of 2: dethiobiotin synthase (EC 6.3.3.3). Genes: bioD (H3H36_05270, A0A7W2EF43)
  (7R,8S)-7,8-diammoniononanoate + CO2 + ATP = (4R,5S)-dethiobiotin + ADP + phosphate + 3 H(+) [RHEA:15805]
Step 2 of 2: biotin synthase (EC 2.8.1.6). Genes: bioB (H3H36_05275, A0A7W2I5U3)
  (4R,5S)-dethiobiotin + (sulfur carrier)-SH + 2 reduced [2Fe-2S]-[ferredoxin] + 2 S-adenosyl-L-methionine = (sulfur carrier)-H + biotin + 2 5'-deoxyadenosine + 2 L-methionine + 2 oxidized [2Fe-2S]-[ferredoxin] [RHEA:22060]

Not placed at a step:
Member: malonyl-[acyl-carrier protein] O-methyltransferase (EC 2.1.1.197). Genes: bioC (H3H36_09935, A0A7W2EH89)
  malonyl-[ACP] + S-adenosyl-L-methionine = malonyl-[ACP] methyl ester + S-adenosyl-L-homocysteine [RHEA:17105]
Member: 8-amino-7-oxononanoate synthase (EC 2.3.1.47). Genes: bioF (H3H36_05265, A0A7W2EF44)
  6-carboxyhexanoyl-[ACP] + L-alanine + H(+) = (8S)-8-amino-7-oxononanoate + holo-[ACP] + CO2 [RHEA:42288]
